CTP biosynthesis via salvage pathway in Lactobacillus psittaci DSM 15354

Class: Pyrimidine metabolism. Proteins placed by automatic annotation (unreviewed entries).

Sub-pathway: CTP from cytidine
Step 1 of 3: uridine/cytidine kinase (EC 2.7.1.48). Genes: udk (FC23_GL000053, A0A0R1S5M3)
  uridine + ATP = UMP + ADP + H(+) [RHEA:16825]
  cytidine + ATP = CMP + ADP + H(+) [RHEA:24674]
